Phosphatidylglycerol biosynthesis in Labilithrix luteola

Class: Phospholipid metabolism. Proteins placed by automatic annotation (unreviewed entries).

Other members. Genes: AKJ09_09989 (A0A0K1QC19)
